Lipoprotein biosynthesis (diacylglyceryl transfer) in Neorhodopirellula pilleata

Class: Protein modification. Proteins placed by automatic annotation (unreviewed entries).

Member: phosphatidylglycerol--prolipoprotein diacylglyceryl transferase (EC 2.5.1.145). Genes: lgt (Pla100_43280, A0A5C5ZZL5)
  L-cysteinyl-[prolipoprotein] + a 1,2-diacyl-sn-glycero-3-phospho-(1'-sn-glycerol) = an S-1,2-diacyl-sn-glyceryl-L-cysteinyl-[prolipoprotein] + sn-glycerol 1-phosphate + H(+) [RHEA:56712]
